Organism: Mus musculus (translated from human by orthology)
Evidence: text mining, prediction, high-throughput screens or automatic expansion of pathway diagrams; not curated as such by hand

Text-mined or predicted regulation:
1. Phosphorylation at Ser1112 by Mapk14 [KEA; PMID 17570479]; Prkca [KEA; PMID 17570479]

Target: Phf3
Identifier: B2RQG2